7,8-dihydroneopterin triphosphate biosynthesis in Hordeum vulgare

Class: Cofactor biosynthesis. Proteins placed by automatic annotation (unreviewed entries).

Sub-pathway: 7,8-dihydroneopterin triphosphate from GTP
Step 1 of 1: GTP cyclohydrolase I (EC 3.5.4.16). Genes: B2CHJ5
  GTP + H2O = 7,8-dihydroneopterin 3'-triphosphate + formate + H(+) [RHEA:17473]
